Fatty acid beta-oxidation in Virgibacillus salinus

Class: Lipid metabolism. Proteins placed by automatic annotation (unreviewed entries).

Member: 3-hydroxyacyl-CoA dehydrogenase (EC 1.1.1.35). Genes: SAMN05216231_1279 (A0A1H0ZJN1)
  a (3S)-3-hydroxyacyl-CoA + NAD(+) = a 3-oxoacyl-CoA + NADH + H(+) [RHEA:22432]
